phaeogem Halopteris paniculata: juniperonate biosynthesis
Organism: Halopteris paniculata
4 reactions and 11 genes.

1. RXN-13441
   malonyl-CoA + α-linolenoyl-CoA + H+ => (11Z,14Z,17Z)-3-oxoicosatrienoyl-CoA + CoA + CO2  (cytosol)
   Genes: (H_paniculata_contig12786_1747_1) or (H_paniculata_contig9052_16893_1) or (H_paniculata_contig120_1283_1) or (H_paniculata_contig1787_4280_1) or (H_paniculata_contig5598_13114_1)

2. RXN-12994
   (11Z,14Z,17Z)-3-oxoicosatrienoyl-CoA + NAD(P)H + H+ => (3R,11Z,14Z,17Z)-3-hydroxyicosatrienoyl-CoA + NAD(P)+  (cytosol)
   Genes: (H_paniculata_contig2915_7950_1) or (H_paniculata_contig1041_276_1)

3. RXN-13001
   (3R,11Z,14Z,17Z)-3-hydroxyicosatrienoyl-CoA => (2E,11Z,14Z,17Z)-icosatetraenoyl-CoA + H2O  (cytosol)
   Genes: H_paniculata_contig146_2758_1

4. RXN-12997
   (2E,11Z,14Z,17Z)-icosatetraenoyl-CoA + NADH + H+ => (11Z,14Z,17Z)-icosatrienoyl-CoA + NAD+  (cytosol)
   Genes: (H_paniculata_contig6117_13822_1) or (H_paniculata_contig12227_1418_1 and H_paniculata_contig12828_1777_1)

Genes: H_paniculata_contig2915_7950_1, H_paniculata_contig1041_276_1, H_paniculata_contig6117_13822_1, H_paniculata_contig12227_1418_1, H_paniculata_contig12828_1777_1, H_paniculata_contig146_2758_1, H_paniculata_contig12786_1747_1, H_paniculata_contig9052_16893_1, H_paniculata_contig120_1283_1, H_paniculata_contig1787_4280_1, H_paniculata_contig5598_13114_1